NAD(+) biosynthesis in Chitinophaga arvensicola

Class: Cofactor biosynthesis. Proteins placed by automatic annotation (unreviewed entries).

Sub-pathway: iminoaspartate from L-aspartate (oxidase route)
Step 1 of 1: L-aspartate oxidase (EC 1.4.3.16). Genes: SAMN04488122_0426 (A0A1I0NXS2)
  L-aspartate + O2 = iminosuccinate + H2O2 [RHEA:25876]

Sub-pathway: nicotinate D-ribonucleotide from nicotinate
Step 1 of 1: nicotinate phosphoribosyltransferase (EC 6.3.4.21). Genes: pncB (SAMN04488122_3929, A0A1I0S653)
  5-phospho-alpha-D-ribose 1-diphosphate + nicotinate + ATP + H2O = nicotinate beta-D-ribonucleotide + ADP + phosphate + diphosphate [RHEA:36163]

Sub-pathway: quinolinate from L-kynurenine
Step 2 of 3: kynureninase (EC 3.7.1.3). Genes: kynU (SAMN04488122_0205, A0A1I0NJ95)
  L-kynurenine + H2O = anthranilate + L-alanine + H(+) [RHEA:16813]
  3-hydroxy-L-kynurenine + H2O = 3-hydroxyanthranilate + L-alanine + H(+) [RHEA:25143]
Step 2 of 3: kynureninase (EC 3.7.1.3). Genes: kynU (SAMN04488122_2843, A0A1I0RHK1)
  3-hydroxy-L-kynurenine + H2O = 3-hydroxyanthranilate + L-alanine + H(+) [RHEA:25143]
  L-kynurenine + H2O = anthranilate + L-alanine + H(+) [RHEA:16813]

Sub-pathway: quinolinate from iminoaspartate
Step 1 of 1: quinolinate synthase (EC 2.5.1.72). Genes: nadA (SAMN04488122_0652, A0A1I0P9N2)
  iminosuccinate + dihydroxyacetone phosphate = quinolinate + phosphate + 2 H2O + H(+) [RHEA:25888]

Sub-pathway: nicotinate D-ribonucleotide from quinolinate
Step 1 of 1: nicotinate-nucleotide diphosphorylase (carboxylating) (EC 2.4.2.19). Genes: SAMN04488122_1064 (A0A1I0PX98)
  nicotinate beta-D-ribonucleotide + CO2 + diphosphate = quinolinate + 5-phospho-alpha-D-ribose 1-diphosphate + 2 H(+) [RHEA:12733]

Sub-pathway: deamido-NAD(+) from nicotinate D-ribonucleotide
Step 1 of 1: nicotinate-nucleotide adenylyltransferase (EC 2.7.7.18). Genes: nadD (SAMN04488122_0618, A0A1I0P8S4)
  nicotinate beta-D-ribonucleotide + ATP + H(+) = deamido-NAD(+) + diphosphate [RHEA:22860]

Sub-pathway: NAD(+) from deamido-NAD(+) (L-Gln route)
Step 1 of 1: NAD(+) synthase (glutamine-hydrolyzing) (EC 6.3.5.1). Genes: nadE (SAMN04488122_1258, A0A1I0Q6T9)
  deamido-NAD(+) + L-glutamine + ATP + H2O = L-glutamate + AMP + diphosphate + NAD(+) + H(+) [RHEA:24384]
